Organism: Mangrovibacter plantisponsor. Proteins placed by automatic annotation (unreviewed entries).

Sub-pathway: glutaryl-CoA from L-lysine
Step 6 of 6: dihydrolipoyllysine-residue succinyltransferase (EC 2.3.1.61). Genes: DES37_11417 (A0A317PWS6)
  N(6)-[(R)-dihydrolipoyl]-L-lysyl-[protein] + succinyl-CoA = N(6)-[(R)-S(8)-succinyldihydrolipoyl]-L-lysyl-[protein] + CoA [RHEA:15213]

Pathway: L-lysine degradation via saccharopine pathway (amino-acid degradation) in Mangrovibacter plantisponsor.
